# Cytoskeleton organisation > microfilament network > actin-membrane compartment interaction > NET-type actin-membrane nexus protein families > actin-binding protein (NET1)

Organism: Triticum turgidum
Source: MapMan bin assignment (PLAZA 5.0)

Genes assigned to this bin (8):
TRITD5Bv1G194510, TRITD4Bv1G165020, TRITD4Av1G009540, TRITD5Bv1G025760, TRITD1Bv1G080430, TRITD5Av1G024620, TRITD1Av1G083160, TRITD5Av1G199700

Identifier: 20.2.5.1.1
Parent bin: Cytoskeleton organisation > microfilament network > actin-membrane compartment interaction > NET-type actin-membrane nexus protein families
